Organism: Zea mays B73
Source: MaizeGDB_E2P2_B73 E2P2 pathway table (computationally predicted pathway/genome database)

Reactions in order:
1. L-tyrosine + 2-oxoglutarate <=> 3-(4-hydroxyphenyl)pyruvate + L-glutamate (EC 2.6.1.1, 2.6.1.57, 2.6.1.5, 2.6.1.27)
   enzyme: aspartate transaminase, encoded by Zm00001eb122460, Zm00001eb123040, Zm00001eb137310, Zm00001eb149140, Zm00001eb281900, Zm00001eb283420, Zm00001eb336530, Zm00001eb336900
2. 3-(4-hydroxyphenyl)pyruvate + NADH + H+ => (R+)-3-(4-hydroxyphenyl)lactate + NAD+ (EC 1.1.1.110)
   no enzyme is linked to this step in the database
3. (E)-4-coumaroyl-CoA + (R+)-3-(4-hydroxyphenyl)lactate <=> 4-coumarate + (R)-3-(4-hydroxyphenyl)lactoyl-CoA (EC 2.8.3.17)
   no enzyme is linked to this step in the database
4. 4-coumarate + H2O => 4-hydroxybenzaldehyde + acetate (EC 3.7.1)
   no enzyme is linked to this step in the database
5. 4-hydroxybenzaldehyde + NAD+ + H2O => 4-hydroxybenzoate + NADH + 2 H+ (EC 1.2.1.64)
   no enzyme is linked to this step in the database

Genes (8): Zm00001eb122460, Zm00001eb123040, Zm00001eb137310, Zm00001eb149140, Zm00001eb281900, Zm00001eb283420, Zm00001eb336530, Zm00001eb336900

Pathway name: 4-hydroxybenzoate biosynthesis I (eukaryotes)

Identifier: PWY-5754
Synonyms: p-hydroxybenzoate biosynthesis I (eukaryotes)
Pathway class: 4-Hydroxybenzoate Biosynthesis
Linked pathways: 4-hydroxybenzoate -> ubiquinol-6 biosynthesis from 4-hydroxybenzoate (eukaryotic); chorismate -> chorismate biosynthesis I
Evidence in the reference record: computational
